Organism: Lentilactobacillus otakiensis DSM 19908 = JCM 15040. Proteins placed by automatic annotation (unreviewed entries).

Sub-pathway: CTP from cytidine
Step 1 of 3: uridine/cytidine kinase (EC 2.7.1.48). Genes: udk (LOT_0249, S4NI67)
  uridine + ATP = UMP + ADP + H(+) [RHEA:16825]
  cytidine + ATP = CMP + ADP + H(+) [RHEA:24674]

Pathway: CTP biosynthesis via salvage pathway (pyrimidine metabolism) in Lentilactobacillus otakiensis DSM 19908 = JCM 15040.
